Organism: Seonamhaeicola algicola. Proteins placed by automatic annotation (unreviewed entries).

Sub-pathway: UMP from uridine
Step 1 of 1: uridine/cytidine kinase (EC 2.7.1.48). Genes: FUA26_10620 (A0A5C7AW43)
  uridine + ATP = UMP + ADP + H(+) [RHEA:16825]
  cytidine + ATP = CMP + ADP + H(+) [RHEA:24674]

Pathway: UMP biosynthesis via salvage pathway (pyrimidine metabolism) in Seonamhaeicola algicola.
